Pathway: Sulfur metabolism - Pestalotiopsis fici
KEGG pathway pfy00920
Organism: Pestalotiopsis fici (Eukaryotes > Fungi > Ascomycetes > Sordariomycetes)
Genes are placed on KEGG's reference pathway by orthology. The organism may not use every step.
Class: Metabolism > Energy metabolism

Sulfur is an essential element for life and the metabolism of organic sulfur compounds plays an important role in the global sulfur cycle. Sulfur occurs in various oxidation states ranging from +6 in sulfate to -2 in sulfide (H2S). Sulfate reduction can occur in both an energy consuming assimilatory pathway and an energy producing dissimilatory pathway. The assimilatory pathway, which is found in a wide range of organisms, produces reduced sulfur compounds for the biosynthesis of S-containing amino acids and does not lead to direct excretion of sulfide. In the dissimilatory pathway, which is restricted to obligatory anaerobic bacterial and archaeal lineages, sulfate (or sulfur) is the terminal electron acceptor of the respiratory chain producing large quantities of inorganic sulfide. Both pathways start from the activation of sulfate by reaction with ATP to form adenylyl sulfate (APS). In the assimilatory pathway APS is converted to 3'-phosphoadenylyl sulfate (PAPS) and then reduced to sulfite, and sulfite is further reduced to sulfide by the assimilatory sulfite reductase. In the dissimilatory pathway APS is directly reduced to sulfite, and sulfite is further reduced to sulfide by the dissimilatory sulfite reductase. The capacity for oxidation of sulfur is quite widespread among bacteria and archaea, comprising phototrophs and chemolithoautotrophs. The SOX (sulfur-oxidation) system is a well-known sulfur oxidation pathway and is found in both photosynthetic and non-photosynthetic sulfur-oxidizing bacteria. Green sulfur bacteria and purple sulfur bacteria carry out anoxygenic photosynthesis with reduced sulfur compounds such as sulfide and elemental sulfur, as well as thiosulfate (in some species with the SOX system), as the electron donor for photoautotrophic growth. In some chemolithoautotrophic sulfur oxidizers (such as Thiobacillus denitrificans), it has been suggested that dissimilatory sulfur reduction enzymes operate in the reverse direction, forming a sulfur oxidation pathway from sulfite to APS and then to sulfate.

## Assimilatory sulfate reduction, sulfate => H2S (module M00176, complete in this genome)
1) Sulfate <=> Adenylyl sulfate. ATP + Sulfate <=> Diphosphate + Adenylyl sulfate (R00529, EC 2.7.7.4). Catalysed by sulfate adenylyltransferase: PFICI_09712.
2) Adenylyl sulfate => 3'-Phosphoadenylyl sulfate. ATP + Adenylyl sulfate <=> ADP + 3'-Phosphoadenylyl sulfate (R00509, EC 2.7.1.25). Catalysed by adenylylsulfate kinase: PFICI_01920.
3) 3'-Phosphoadenylyl sulfate => Sulfite. Thioredoxin + 3'-Phosphoadenylyl sulfate <=> Thioredoxin disulfide + Sulfite + Adenosine 3',5'-bisphosphate (R02021, EC 1.8.4.8). Catalysed by phosphoadenosine phosphosulfate reductase: PFICI_02929.
4) Sulfite <=> Hydrogen sulfide. Hydrogen sulfide + 3 NADP+ + 3 H2O <=> Sulfite + 3 NADPH + 3 H+ (R00858, EC 1.8.1.2). Catalysed by sulfite reductase (NADPH) flavoprotein alpha-component: PFICI_09812; sulfite reductase (NADPH) hemoprotein beta-component: PFICI_05236.

## Further reactions
  O-Acetyl-L-serine + Hydrogen sulfide => L-Cysteine. O-Acetyl-L-serine + Hydrogen sulfide <=> L-Cysteine + Acetate (R00897, EC 2.5.1.47). Catalysed by cysteine synthase: PFICI_05348, PFICI_06898; O-acetylhomoserine/O-acetylserine sulfhydrylase: PFICI_11405.
  Sulfate <=> Adenylyl sulfate. ADP + Sulfate <=> Orthophosphate + Adenylyl sulfate (R00530, EC 2.7.7.5). Catalysed by sulfate adenylyltransferase (ADP) / ATP adenylyltransferase: PFICI_11514.
  3'-Phosphoadenylyl sulfate => Adenylyl sulfate. 3'-Phosphoadenylyl sulfate + H2O <=> Adenylyl sulfate + Orthophosphate (R00508, EC 3.1.3.7). Catalysed by 3'(2'), 5'-bisphosphate nucleotidase: PFICI_01060, PFICI_10236, PFICI_12827.
  Sulfite => Sulfate. Sulfite + Oxygen + H2O <=> Sulfate + Hydrogen peroxide (R00533, EC 1.8.3.1). Catalysed by sulfite oxidase: PFICI_14335.
  O-Succinyl-L-homoserine + Hydrogen sulfide => Succinate + L-Homocysteine. O-Succinyl-L-homoserine + Hydrogen sulfide <=> L-Homocysteine + Succinate (R01288, EC 2.5.1.48). Catalysed by cystathionine gamma-synthase: PFICI_01107, PFICI_03498.
  Hydrogen sulfide => S-Sulfanylglutathione. Hydrogen sulfide + Glutathione + Quinone <=> S-Sulfanylglutathione + Hydroquinone (R11929, EC 1.8.5.8). Catalysed by eukaryotic sulfide quinone oxidoreductase: PFICI_06662, PFICI_07567.
  Thiosulfate => Sulfite. Thiosulfate + Cyanide ion <=> Sulfite + Thiocyanate (R01931, EC 2.8.1.1). Catalysed by thiosulfate/3-mercaptopyruvate sulfurtransferase: PFICI_06824.
  L-Homoserine => O-Succinyl-L-homoserine. Succinyl-CoA + L-Homoserine <=> CoA + O-Succinyl-L-homoserine (R01777, EC 2.3.1.46). Catalysed by homoserine O-acetyltransferase/O-succinyltransferase: PFICI_04641.

## Modules complete in this genome
  Assimilatory sulfate reduction, sulfate => H2S (M00176)
